IMP biosynthesis via salvage pathway in Candidatus Malacoplasma girerdii

Class: Purine metabolism. Proteins placed by automatic annotation (unreviewed entries).

Sub-pathway: IMP from hypoxanthine
Step 1 of 1: hypoxanthine phosphoribosyltransferase (EC 2.4.2.8). Genes: hpt (MGM1_1190, A0A097SSF0)
  GMP + diphosphate = guanine + 5-phospho-alpha-D-ribose 1-diphosphate [RHEA:25424]
  IMP + diphosphate = hypoxanthine + 5-phospho-alpha-D-ribose 1-diphosphate [RHEA:17973]
